Organism: Tripterygium wilfordii
Source: MapMan bin assignment (PLAZA 5.0)

Genes assigned to this bin (1):
- TWI74G0988

MapMan bin: RNA biosynthesis > organelle machinery > RNA polymerase activities > plastid-encoded RNA polymerase (PEP) complex > regulatory co-factor components > component TAC13
Identifier: 15.6.1.2.3.4
Parent bin: RNA biosynthesis > organelle machinery > RNA polymerase activities > plastid-encoded RNA polymerase (PEP) complex > regulatory co-factor components
